A KEGG organism pathway
Organism: Prosthecochloris aestuarii (Prokaryotes > Bacteria > Chlorobiota > Prosthecochloris)
Genes are placed on KEGG's reference pathway by orthology. The organism may not use every step.

Genes
- Paes_1021: AMP-dependent synthetase and ligase [K01897; EC 6.2.1.3]
- Paes_1052: AMP-dependent synthetase and ligase [K01897; EC 6.2.1.3]
- Paes_1677: isocitrate dehydrogenase, NADP-dependent [K00031; EC 1.1.1.42]
- Paes_1195: Superoxide dismutase [K04564; EC 1.15.1.1]

Name of this pathway: Peroxisome - Prosthecochloris aestuarii
KEGG pathway paa04146
Class: Cellular Processes > Transport and catabolism

Peroxisomes are essential organelles that play a key role in redox signalling and lipid homeostasis. They contribute to many crucial metabolic processes such as fatty acid oxidation, biosynthesis of ether lipids and free radical detoxification. The biogenesis of peroxisomes starts with the early peroxins PEX3, PEX16 and PEX19 and proceeds via several steps. The import of membrane proteins into peroxisomes needs PEX19 for recognition, targeting and insertion via docking at PEX3. Matrix proteins in the cytosol are recognized by peroxisomal targeting signals (PTS) and transported to the docking complex at the peroxisomal membrane. Peroxisomes' deficiencies lead to severe and often fatal inherited peroxisomal disorders (PD). PDs are usually classified in two groups. The first group is disorders of peroxisome biogenesis which include Zellweger syndrome, and the second group is single peroxisomal enzyme deficiencies.

Related pathways
- Fatty acid degradation; Purine metabolism; Glycerophospholipid metabolism; Terpenoid backbone biosynthesis
